One subsystem of EMBL GEMs Pleomorphomonas koreensis DSM 23070, a genome-scale metabolic model of Pleomorphomonas koreensis DSM 23070: 13 reactions and 11 genes.
The model file names no subsystems; reactions are grouped by the subsystem or pathway that their identifiers have in BiGG, VMH, KEGG or MetaCyc, so a group may be only a fragment of its pathway.

reaction | equation | compartment | EC | gene rule | PMID
Alkaline phosphatase  Dihydroneopterin | 2-Amino-4-hydroxy-6-(erythro-1,2,3-trihydroxypropyl)dihydropteridine triphosphate + 3 H2O => Dihydroneopterin + 2 H+ + 3 Phosphate | cytosol | 3.1.3.1 | WP_026783113.1 | -
Glycolaldehyde dehydrogenase | Glycolaldehyde + H2O + Nicotinamide adenine dinucleotide => Glycolate + 2 H+ + Nicotinamide adenine dinucleotide - reduced | cytosol | 1.2.1.21 | - | -
2-amino-4-hydroxy-6-hydroxymethyldihydropteridine diphosphokinase | ATP + 2 Amino 4 hydroxy 6 hydroxymethyl 7 8 dihydropteridine => AMP + H+ + 2 Amino 4 hydroxy 6 hydroxymethyl 7 8 dihydropteridine diphosphate | cytosol | - | WP_026783172.1 or WP_026783173.1 | -
Dihydropteroate synthase | 4-Aminobenzoate + 2 Amino 4 hydroxy 6 hydroxymethyl 7 8 dihydropteridine diphosphate => Dihydropteroate + Diphosphate | cytosol | 2.5.1.15 | WP_026783172.1 or WP_036790788.1 | -
Methylenetetrahydrofolate dehydrogenase (NADP) | 5,10-Methylenetetrahydrofolate + Nicotinamide adenine dinucleotide phosphate <=> 5,10-Methenyltetrahydrofolate + Nicotinamide adenine dinucleotide phosphate - reduced | cytosol | 1.5.1.5 | WP_026784017.1 | -
Methenyltetrahydrofolate cyclohydrolase | H2O + 5,10-Methenyltetrahydrofolate <=> 10-Formyltetrahydrofolate + H+ | cytosol | 3.5.4.9 | WP_026782547.1 or WP_026784017.1 | -
Formyltetrahydrofolate deformylase | 10-Formyltetrahydrofolate + H2O => Formate + H+ + 5,6,7,8-Tetrahydrofolate | cytosol | 3.5.1.10 | WP_053239443.1 | -
Formate-tetrahydrofolate ligase | ATP + Formate + 5,6,7,8-Tetrahydrofolate => 10-Formyltetrahydrofolate + ADP + Phosphate | cytosol | 6.3.4.3 | WP_026782547.1 | -
Tetrahydrofolate aminomethyltransferase | H2O + 5,10-Methenyltetrahydrofolate => 5-Formyltetrahydrofolate + H+ | cytosol | 2.1.2.10 | WP_026783026.1 | -
Aminomethyltransferase | 5-Formyltetrahydrofolate + H+ => H2O + 5,10-Methenyltetrahydrofolate | cytosol | 2.1.2.10 | WP_026784302.1 | -
5,10-methylenetetrahydrofolate reductase (NADH) | 2 H+ + 5,10-Methylenetetrahydrofolate + Nicotinamide adenine dinucleotide - reduced => 5-Methyltetrahydrofolate + Nicotinamide adenine dinucleotide | cytosol | 1.5.1.20 | WP_026784053.1 | -
5,10-methylenetetrahydrofolate reductase (NADH) | H+ + 5,10-Methylenetetrahydrofolate + Nicotinamide adenine dinucleotide - reduced => 5-Methyltetrahydrofolate + Nicotinamide adenine dinucleotide | cytosol | 1.5.1.20 | WP_026784053.1 | -
5 10 methylenetetrahydrofolatereductase  NADPH | 2 H+ + 5,10-Methylenetetrahydrofolate + Nicotinamide adenine dinucleotide phosphate - reduced => 5-Methyltetrahydrofolate + Nicotinamide adenine dinucleotide phosphate | cytosol | 1.5.1.20 | WP_026783536.1 | -

Subsystem: Folate Metabolism